Chorismate biosynthesis in Flavobacterium beibuense

Class: Metabolic intermediate biosynthesis. Proteins placed by automatic annotation (unreviewed entries).

Sub-pathway: chorismate from D-erythrose 4-phosphate and phosphoenolpyruvate
Step 3 of 7: 3-dehydroquinate dehydratase (EC 4.2.1.10). Genes: aroQ (NU09_0337, A0A444WIX9)
  3-dehydroquinate = 3-dehydroshikimate + H2O [RHEA:21096]
Step 5 of 7: shikimate kinase (EC 2.7.1.71). Genes: aroK (NU09_3365, A0A444W3R2)
  shikimate + ATP = 3-phosphoshikimate + ADP + H(+) [RHEA:13121]
Step 6 of 7: 3-phosphoshikimate 1-carboxyvinyltransferase (EC 2.5.1.19). Genes: aroA (NU09_1778, A0A444WCA2)
  3-phosphoshikimate + phosphoenolpyruvate = 5-O-(1-carboxyvinyl)-3-phosphoshikimate + phosphate [RHEA:21256]
Step 7 of 7: chorismate synthase (EC 4.2.3.5). Genes: aroC (NU09_0648, A0A444WH23)
  5-O-(1-carboxyvinyl)-3-phosphoshikimate = chorismate + phosphate [RHEA:21020]
